Cationic antimicrobial peptide (CAMP) resistance - Pseudomonas agarici
KEGG pathway pagb01503
Organism: Pseudomonas agarici (Prokaryotes > Bacteria > other Gammaproteobacteria > Pseudomonas)
Projected from a reference pathway through KEGG orthologs, so not all of it need apply to this organism.
Only part of this genome's gene assignments is listed here.
Class: Human Diseases > Drug resistance: antimicrobial

Genes:
AWM79_19640: N-acetylmuramoyl-L-alanine amidase [K01448; EC 3.5.1.28]
